A KEGG organism pathway
Organism: Mycolicibacterium crocinum (Prokaryotes > Bacteria > Actinomycetota > Mycolicibacterium)
The steps and any description are KEGG's general ones. This genome's genes are matched to them by orthology.

[Reaction sequence 1 (genes listed for only part of it)]
1) D-Glucose 1-phosphate => UDP-glucose. UTP + D-Glucose 1-phosphate <=> Diphosphate + UDP-glucose (R00289, EC 2.7.7.9). Catalysed by UTP--glucose-1-phosphate uridylyltransferase: MI149_23960.
2) UDP-glucose => Amylose. UDP-glucose + Amylose <=> UDP + Amylose (R00292, EC 2.4.1.11). Catalysed by glycogen synthase: MI149_09495.
3) From the substrate of step 1: D-Glucose 1-phosphate => ADP-glucose. ATP + D-Glucose 1-phosphate <=> Diphosphate + ADP-glucose (R00948, EC 2.7.7.27). Catalysed by glucose-1-phosphate adenylyltransferase: glgC (MI149_23135).
4) ADP-glucose => Amylose. Reaction R02421. No gene is listed for this step.
5) Amylose <=> Starch (R02110, EC 2.4.1.18). Catalysed by 1,4-alpha-glucan branching enzyme: glgB (MI149_22210); 1,4-alpha-glucan branching enzyme: MI149_09490.

[Reaction sequence 2 (genes listed for only part of it)]
1) D-Glucose 1-phosphate => ADP-glucose. Reaction R00948 (glgC), as in step 3 of reaction sequence 1.
2) ADP-glucose => Amylose. Reaction R02421. No gene is listed for this step.
3) Amylose => Starch. Reaction R02110 (glgB, MI149_09490), as in step 5 of reaction sequence 1.
4) Starch => Maltodextrin. Starch + n H2O <=> (n+1) Maltodextrin (R11261, EC 3.2.1.68). Catalysed by isoamylase: glgX (MI149_14545), glgX (MI149_01245).
5) Maltodextrin <=> 1-alpha-D-[(1->4)-alpha-D-Glucosyl](n-1)-alpha-D-glucopyranoside (R01824, EC 5.4.99.15). Catalysed by (1->4)-alpha-D-glucan 1-alpha-D-glucosylmutase: treY (MI149_14540).
6) 1-alpha-D-[(1->4)-alpha-D-Glucosyl](n-1)-alpha-D-glucopyranoside => alpha,alpha-Trehalose. 1-alpha-D-[(1->4)-alpha-D-Glucosyl](n-1)-alpha-D-glucopyranoside + H2O <=> alpha,alpha-Trehalose + Maltodextrin (R11256, EC 3.2.1.141). Catalysed by maltooligosyltrehalose trehalohydrolase: treZ (MI149_14535).

[Reaction sequence 3]
1) Starch => D-Glucose 1-phosphate. Starch + Orthophosphate <=> Amylose + D-Glucose 1-phosphate (R02111, EC 2.4.1.1). Catalysed by glycogen phosphorylase: MI149_16200, MI149_22200; 4-alpha-glucanotransferase: malQ (MI149_17215), malQ (MI149_23200).
2) D-Glucose 1-phosphate <=> D-Glucose 6-phosphate (R08639, EC 5.4.2.2). Catalysed by phosphoglucomutase: pgm (MI149_10295).

[Further reactions]
D-Glucose 1-phosphate => CDP-glucose. CTP + D-Glucose 1-phosphate <=> Diphosphate + CDP-glucose (R00956, EC 2.7.7.33). Catalysed by glucose-1-phosphate cytidylyltransferase: MI149_08260.
D-Glucose => D-Glucose 6-phosphate. ATP + D-Glucose <=> ADP + D-Glucose 6-phosphate (R00299, EC 2.7.1.2). Catalysed by glucokinase: MI149_05615.
alpha,alpha-Trehalose => D-Glucose. alpha,alpha-Trehalose + H2O <=> 2 D-Glucose (R00010, EC 3.2.1.28). Catalysed by alpha,alpha-trehalase: otsB (MI149_12735); alpha,alpha-trehalase: MI149_20165.
D-Glucose 6-phosphate <=> D-Fructose 6-phosphate (R00771, EC 5.3.1.9). Catalysed by glucose-6-phosphate isomerase: pgi (MI149_24220).
UDP-glucose + D-Glucose 6-phosphate => alpha,alpha'-Trehalose 6-phosphate. UDP-glucose + alpha-D-Glucose 6-phosphate <=> UDP + alpha,alpha'-Trehalose 6-phosphate (R02737, EC 2.4.1.15). Catalysed by trehalose 6-phosphate synthase: MI149_25950.
alpha,alpha'-Trehalose 6-phosphate => alpha,alpha-Trehalose. alpha,alpha'-Trehalose 6-phosphate + H2O <=> alpha,alpha-Trehalose + Orthophosphate (R02778, EC 3.1.3.12). Catalysed by trehalose 6-phosphate phosphatase: otsB (MI149_26390).
alpha,alpha-Trehalose => alpha,alpha'-Trehalose 6-phosphate. alpha,alpha-Trehalose + Protein N(pi)-phospho-L-histidine <=> alpha,alpha'-Trehalose 6-phosphate + Protein histidine (R02780, EC 2.7.1.201). Catalysed by sugar PTS system EIIA component: MI149_28445.
D-Glucose 1-phosphate + ADP-glucose => alpha-Maltose 1-phosphate. ADP-glucose + D-Glucose 1-phosphate <=> ADP + alpha-Maltose 1-phosphate (R11530, EC 2.4.1.342). Catalysed by alpha-maltose-1-phosphate synthase: glgA (MI149_23140).
alpha-Maltose 1-phosphate => Amylose. alpha-Maltose 1-phosphate + Amylose(n) <=> Orthophosphate + Amylose(n+2) (R09994, EC 2.4.99.16). Catalysed by starch synthase (maltosyl-transferring): MI149_22205.
Cellulose => Cellodextrin. Cellulose + H2O <=> Cellulose + Cellodextrin (R11307, EC 3.2.1.4). Catalysed by endoglucanase: MI149_01125, MI149_01955.
Cellodextrin <=> Cellobiose (R11308, EC 3.2.1.4). Catalysed by endoglucanase: MI149_01125, MI149_01955.
Starch <=> Dextrin + Maltose (R02112, EC 3.2.1.133). Catalysed by cyclomaltodextrinase / maltogenic alpha-amylase / neopullulanase: MI149_16835.
Maltose => D-Glucose. Maltose + H2O <=> 2 D-Glucose (R00028, EC 3.2.1.20). Catalysed by alpha-glucosidase: MI149_20825.
Maltose => Maltose 6'-phosphate. Protein N(pi)-phospho-L-histidine + Maltose <=> Protein histidine + Maltose 6'-phosphate (R04111, EC 2.7.1.208). Catalysed by sugar PTS system EIIA component: MI149_28445.
Maltose => D-Glucose + Amylose. Amylose + n D-Glucose <=> n Maltose (R05196, EC 2.4.1.25). Catalysed by 4-alpha-glucanotransferase: malQ.
Maltose => alpha-Maltose 1-phosphate. ATP + Maltose <=> ADP + alpha-Maltose 1-phosphate (R09945, EC 2.7.1.175). Catalysed by maltokinase: MI149_01105, MI149_02110.
Cyclomaltodextrin => Maltodextrin. Cyclomaltodextrin + H2O <=> Maltodextrin (R03122, EC 3.2.1.54). Catalysed by cyclomaltodextrinase / maltogenic alpha-amylase / neopullulanase: MI149_16835.
Maltodextrin => Maltose. Maltodextrin + H2O <=> Maltose (R11262, EC 3.2.1.133). Catalysed by cyclomaltodextrinase / maltogenic alpha-amylase / neopullulanase: MI149_16835.
Sucrose => D-Glucose + D-Fructose. Sucrose + H2O <=> D-Fructose + D-Glucose (R00801, EC 3.2.1.20). Catalysed by alpha-glucosidase: MI149_20825.

[Compounds on the reference map, across all species]
UDP-glucose; D-Glucose; D-Fructose 6-phosphate; Sucrose; D-Glucose 6-phosphate; D-Fructose; D-Glucose 1-phosphate; Cellobiose; Maltose; Isomaltose; Starch; Dextran; GDP-glucose; ADP-glucose; CDP-glucose; beta-D-Glucose 1-phosphate; alpha,alpha'-Trehalose 6-phosphate; Amylose; Dextrin; Cellulose; beta-D-Glucoside; 1,3-beta-D-Glucan; Cyclomaltodextrin; alpha,alpha-Trehalose; alpha-D-Glucose 1,6-bisphosphate; Levanbiose; Cellodextrin; Maltodextrin; Sucrose 6'-phosphate; Maltose 6'-phosphate; (2,1-beta-D-Fructosyl)n; 6-Phospho-beta-D-glucosyl-(1,4)-D-glucose; 3-Ketosucrose; Levan; 1-alpha-D-[(1->4)-alpha-D-Glucosyl](n-1)-alpha-D-glucopyranoside; Sucrose 6-phosphate; alpha-Maltose 1-phosphate

The pathway described above: Starch and sucrose metabolism - Mycolicibacterium crocinum
KEGG pathway mcro00500
Class: Metabolism > Carbohydrate metabolism

[Modules complete in this genome]
Glycogen biosynthesis, glucose-1P => glycogen/starch (M00854)

[Related pathways]
Glycolysis / Gluconeogenesis; Amino sugar and nucleotide sugar metabolism
